One subsystem of ecHumanGEM (ecModels, model), a genome-scale metabolic model of Homo sapiens: 90 reactions and 15 genes.

- H+ + malonyl-CoA + palmitoyl-CoA -> pmet_HMR_2190 in the cytosol. (arm), encoded by ELOVL5 or ELOVL1 or ELOVL4 or ELOVL3 or ELOVL7 or ELOVL6 or ELOVL2.
- 0.00010288 prot_Q9NYP7 + pmet_HMR_2190 -> 3-oxooctadecanoyl-CoA + CO2 + CoA in the cytosol. (No1), encoded by ELOVL5.
- 3-oxooctadecanoyl-CoA + H+ + NADPH + 4.7893e-05 prot_Q53GQ0 -> 3-hydroxyoctadecanoyl-CoA + NADP+ in the cytosol. (No1), encoded by HSD17B12.
- 3-hydroxyoctadecanoyl-CoA -> pmet_HMR_2193 in the cytosol. (arm), encoded by HACD3 or HIGD2A or HACD1 or HACD4 or HACD2.
- 6.6138e-11 prot_Q9P035 + pmet_HMR_2193 -> (2E)-octadecenoyl-CoA + H2O in the cytosol. (No1), encoded by HACD3.
- (2E)-octadecenoyl-CoA + H+ + NADPH -> pmet_HMR_2194 in the cytosol. (arm), encoded by TECR or TECRL.
- 0.0016244 prot_Q9NZ01 + pmet_HMR_2194 -> NADP+ + stearoyl-CoA in the cytosol. (No1), encoded by TECR.
- H+ + malonyl-CoA + stearoyl-CoA -> pmet_HMR_2201 in the cytosol. (arm), encoded by ELOVL5 or ELOVL1 or ELOVL4 or ELOVL3 or ELOVL7 or ELOVL6 or ELOVL2.
- 0.00010288 prot_Q9NYP7 + pmet_HMR_2201 -> 3-oxoeicosanoyl-CoA + CO2 + CoA in the cytosol. (No1), encoded by ELOVL5.
- 3-oxoeicosanoyl-CoA + H+ + NADPH + 4.7893e-05 prot_Q53GQ0 -> 3-hydroxyeicosanoyl-CoA + NADP+ in the cytosol. (No1), encoded by HSD17B12.
- 3-hydroxyeicosanoyl-CoA -> pmet_HMR_2203 in the cytosol. (arm), encoded by HACD3 or HIGD2A or HACD1 or HACD4 or HACD2.
- 6.6138e-11 prot_Q9P035 + pmet_HMR_2203 -> (2E)-eicosenoyl-CoA + H2O in the cytosol. (No1), encoded by HACD3.
- (2E)-eicosenoyl-CoA + H+ + NADPH -> pmet_HMR_2204 in the cytosol. (arm), encoded by TECR or TECRL.
- 0.0016244 prot_Q9NZ01 + pmet_HMR_2204 -> eicosanoyl-CoA + NADP+ in the cytosol. (No1), encoded by TECR.
- eicosanoyl-CoA + H+ + malonyl-CoA -> pmet_HMR_2205 in the cytosol. (arm), encoded by ELOVL5 or ELOVL1 or ELOVL4 or ELOVL3 or ELOVL7 or ELOVL6 or ELOVL2.
- 0.00010288 prot_Q9NYP7 + pmet_HMR_2205 -> 3-oxodocosanoyl-CoA + CO2 + CoA in the cytosol. (No1), encoded by ELOVL5.
- 3-oxodocosanoyl-CoA + H+ + NADPH + 4.7893e-05 prot_Q53GQ0 -> 3-hydroxydocosanoyl-CoA + NADP+ in the cytosol. (No1), encoded by HSD17B12.
- 3-hydroxydocosanoyl-CoA -> pmet_HMR_2209 in the cytosol. (arm), encoded by HACD3 or HIGD2A or HACD1 or HACD4 or HACD2.
- 6.6138e-11 prot_Q9P035 + pmet_HMR_2209 -> (2E)-docosenoyl-CoA + H2O in the cytosol. (No1), encoded by HACD3.
- (2E)-docosenoyl-CoA + H+ + NADPH -> pmet_HMR_2210 in the cytosol. (arm), encoded by TECR or TECRL.
- 0.0016244 prot_Q9NZ01 + pmet_HMR_2210 -> docosanoyl-CoA + NADP+ in the cytosol. (No1), encoded by TECR.
- docosanoyl-CoA + H+ + malonyl-CoA -> pmet_HMR_2211 in the cytosol. (arm), encoded by ELOVL5 or ELOVL1 or ELOVL4 or ELOVL3 or ELOVL7 or ELOVL6 or ELOVL2.
- 0.00010288 prot_Q9NYP7 + pmet_HMR_2211 -> 3-oxotetracosanoyl-CoA + CO2 + CoA in the cytosol. (No1), encoded by ELOVL5.
- 3-oxotetracosanoyl-CoA + H+ + NADPH + 4.7893e-05 prot_Q53GQ0 -> 3-hydroxytetracosanoyl-CoA + NADP+ in the cytosol. (No1), encoded by HSD17B12.
- 3-hydroxytetracosanoyl-CoA -> pmet_HMR_2213 in the cytosol. (arm), encoded by HACD3 or HIGD2A or HACD1 or HACD4 or HACD2.
- 6.6138e-11 prot_Q9P035 + pmet_HMR_2213 -> (2E)-tetracosenoyl-CoA + H2O in the cytosol. (No1), encoded by HACD3.
- (2E)-tetracosenoyl-CoA + H+ + NADPH -> pmet_HMR_2214 in the cytosol. (arm), encoded by TECR or TECRL.
- 0.0016244 prot_Q9NZ01 + pmet_HMR_2214 -> NADP+ + tetracosanoyl-CoA in the cytosol. (No1), encoded by TECR.
- H+ + malonyl-CoA + tetracosanoyl-CoA -> pmet_HMR_2215 in the cytosol. (arm), encoded by ELOVL5 or ELOVL1 or ELOVL4 or ELOVL3 or ELOVL7 or ELOVL6 or ELOVL2.
- 0.00010288 prot_Q9NYP7 + pmet_HMR_2215 -> 3-oxohexacosanoyl-CoA + CO2 + CoA in the cytosol. (No1), encoded by ELOVL5.
- 3-oxohexacosanoyl-CoA + H+ + NADPH + 4.7893e-05 prot_Q53GQ0 -> 3-hydroxyhexacosanoyl-CoA + NADP+ in the cytosol. (No1), encoded by HSD17B12.
- 3-hydroxyhexacosanoyl-CoA -> pmet_HMR_2218 in the cytosol. (arm), encoded by HACD3 or HIGD2A or HACD1 or HACD4 or HACD2.
- 6.6138e-11 prot_Q9P035 + pmet_HMR_2218 -> (2E)-hexacosenoyl-CoA + H2O in the cytosol. (No1), encoded by HACD3.
- (2E)-hexacosenoyl-CoA + H+ + NADPH -> pmet_HMR_2219 in the cytosol. (arm), encoded by TECR or TECRL.
- 0.0016244 prot_Q9NZ01 + pmet_HMR_2219 -> hexacosanoyl-CoA + NADP+ in the cytosol. (No1), encoded by TECR.
- 0.0016244 prot_Q5HYJ1 + pmet_HMR_2219 -> hexacosanoyl-CoA + NADP+ in the cytosol. (No2), encoded by TECRL.
- 6.6138e-11 prot_Q9BW72 + pmet_HMR_2218 -> (2E)-hexacosenoyl-CoA + H2O in the cytosol. (No2), encoded by HIGD2A.
- 6.6138e-11 prot_B0YJ81 + pmet_HMR_2218 -> (2E)-hexacosenoyl-CoA + H2O in the cytosol. (No3), encoded by HACD1.
- 6.6138e-11 prot_Q5VWC8 + pmet_HMR_2218 -> (2E)-hexacosenoyl-CoA + H2O in the cytosol. (No4), encoded by HACD4.
- 6.6138e-11 prot_Q6Y1H2 + pmet_HMR_2218 -> (2E)-hexacosenoyl-CoA + H2O in the cytosol. (No5), encoded by HACD2.
- 0.00010288 prot_Q9BW60 + pmet_HMR_2215 -> 3-oxohexacosanoyl-CoA + CO2 + CoA in the cytosol. (No2), encoded by ELOVL1.
- 0.00010288 prot_Q9GZR5 + pmet_HMR_2215 -> 3-oxohexacosanoyl-CoA + CO2 + CoA in the cytosol. (No3), encoded by ELOVL4.
- 0.00010288 prot_Q9HB03 + pmet_HMR_2215 -> 3-oxohexacosanoyl-CoA + CO2 + CoA in the cytosol. (No4), encoded by ELOVL3.
- 0.00010288 prot_A1L3X0 + pmet_HMR_2215 -> 3-oxohexacosanoyl-CoA + CO2 + CoA in the cytosol. (No5), encoded by ELOVL7.
- 0.00010288 prot_Q9H5J4 + pmet_HMR_2215 -> 3-oxohexacosanoyl-CoA + CO2 + CoA in the cytosol. (No6), encoded by ELOVL6.
- 0.00010288 prot_Q9NXB9 + pmet_HMR_2215 -> 3-oxohexacosanoyl-CoA + CO2 + CoA in the cytosol. (No7), encoded by ELOVL2.
- 0.0016244 prot_Q5HYJ1 + pmet_HMR_2214 -> NADP+ + tetracosanoyl-CoA in the cytosol. (No2), encoded by TECRL.
- 6.6138e-11 prot_Q9BW72 + pmet_HMR_2213 -> (2E)-tetracosenoyl-CoA + H2O in the cytosol. (No2), encoded by HIGD2A.
- 6.6138e-11 prot_B0YJ81 + pmet_HMR_2213 -> (2E)-tetracosenoyl-CoA + H2O in the cytosol. (No3), encoded by HACD1.
- 6.6138e-11 prot_Q5VWC8 + pmet_HMR_2213 -> (2E)-tetracosenoyl-CoA + H2O in the cytosol. (No4), encoded by HACD4.
- 6.6138e-11 prot_Q6Y1H2 + pmet_HMR_2213 -> (2E)-tetracosenoyl-CoA + H2O in the cytosol. (No5), encoded by HACD2.
- 0.00010288 prot_Q9BW60 + pmet_HMR_2211 -> 3-oxotetracosanoyl-CoA + CO2 + CoA in the cytosol. (No2), encoded by ELOVL1.
- 0.00010288 prot_Q9GZR5 + pmet_HMR_2211 -> 3-oxotetracosanoyl-CoA + CO2 + CoA in the cytosol. (No3), encoded by ELOVL4.
- 0.00010288 prot_Q9HB03 + pmet_HMR_2211 -> 3-oxotetracosanoyl-CoA + CO2 + CoA in the cytosol. (No4), encoded by ELOVL3.
- 0.00010288 prot_A1L3X0 + pmet_HMR_2211 -> 3-oxotetracosanoyl-CoA + CO2 + CoA in the cytosol. (No5), encoded by ELOVL7.
- 0.00010288 prot_Q9H5J4 + pmet_HMR_2211 -> 3-oxotetracosanoyl-CoA + CO2 + CoA in the cytosol. (No6), encoded by ELOVL6.
- 0.00010288 prot_Q9NXB9 + pmet_HMR_2211 -> 3-oxotetracosanoyl-CoA + CO2 + CoA in the cytosol. (No7), encoded by ELOVL2.
- 0.0016244 prot_Q5HYJ1 + pmet_HMR_2210 -> docosanoyl-CoA + NADP+ in the cytosol. (No2), encoded by TECRL.
- 6.6138e-11 prot_Q9BW72 + pmet_HMR_2209 -> (2E)-docosenoyl-CoA + H2O in the cytosol. (No2), encoded by HIGD2A.
- 6.6138e-11 prot_B0YJ81 + pmet_HMR_2209 -> (2E)-docosenoyl-CoA + H2O in the cytosol. (No3), encoded by HACD1.
- 6.6138e-11 prot_Q5VWC8 + pmet_HMR_2209 -> (2E)-docosenoyl-CoA + H2O in the cytosol. (No4), encoded by HACD4.
- 6.6138e-11 prot_Q6Y1H2 + pmet_HMR_2209 -> (2E)-docosenoyl-CoA + H2O in the cytosol. (No5), encoded by HACD2.
- 0.00010288 prot_Q9BW60 + pmet_HMR_2205 -> 3-oxodocosanoyl-CoA + CO2 + CoA in the cytosol. (No2), encoded by ELOVL1.
- 0.00010288 prot_Q9GZR5 + pmet_HMR_2205 -> 3-oxodocosanoyl-CoA + CO2 + CoA in the cytosol. (No3), encoded by ELOVL4.
- 0.00010288 prot_Q9HB03 + pmet_HMR_2205 -> 3-oxodocosanoyl-CoA + CO2 + CoA in the cytosol. (No4), encoded by ELOVL3.
- 0.00010288 prot_A1L3X0 + pmet_HMR_2205 -> 3-oxodocosanoyl-CoA + CO2 + CoA in the cytosol. (No5), encoded by ELOVL7.
- 0.00010288 prot_Q9H5J4 + pmet_HMR_2205 -> 3-oxodocosanoyl-CoA + CO2 + CoA in the cytosol. (No6), encoded by ELOVL6.
- 0.00010288 prot_Q9NXB9 + pmet_HMR_2205 -> 3-oxodocosanoyl-CoA + CO2 + CoA in the cytosol. (No7), encoded by ELOVL2.
- 0.0016244 prot_Q5HYJ1 + pmet_HMR_2204 -> eicosanoyl-CoA + NADP+ in the cytosol. (No2), encoded by TECRL.
- 6.6138e-11 prot_Q9BW72 + pmet_HMR_2203 -> (2E)-eicosenoyl-CoA + H2O in the cytosol. (No2), encoded by HIGD2A.
- 6.6138e-11 prot_B0YJ81 + pmet_HMR_2203 -> (2E)-eicosenoyl-CoA + H2O in the cytosol. (No3), encoded by HACD1.
- 6.6138e-11 prot_Q5VWC8 + pmet_HMR_2203 -> (2E)-eicosenoyl-CoA + H2O in the cytosol. (No4), encoded by HACD4.
- 6.6138e-11 prot_Q6Y1H2 + pmet_HMR_2203 -> (2E)-eicosenoyl-CoA + H2O in the cytosol. (No5), encoded by HACD2.
- 0.00010288 prot_Q9BW60 + pmet_HMR_2201 -> 3-oxoeicosanoyl-CoA + CO2 + CoA in the cytosol. (No2), encoded by ELOVL1.
- 0.00010288 prot_Q9GZR5 + pmet_HMR_2201 -> 3-oxoeicosanoyl-CoA + CO2 + CoA in the cytosol. (No3), encoded by ELOVL4.
- 0.00010288 prot_Q9HB03 + pmet_HMR_2201 -> 3-oxoeicosanoyl-CoA + CO2 + CoA in the cytosol. (No4), encoded by ELOVL3.
- 0.00010288 prot_A1L3X0 + pmet_HMR_2201 -> 3-oxoeicosanoyl-CoA + CO2 + CoA in the cytosol. (No5), encoded by ELOVL7.
- 0.00010288 prot_Q9H5J4 + pmet_HMR_2201 -> 3-oxoeicosanoyl-CoA + CO2 + CoA in the cytosol. (No6), encoded by ELOVL6.
- 0.00010288 prot_Q9NXB9 + pmet_HMR_2201 -> 3-oxoeicosanoyl-CoA + CO2 + CoA in the cytosol. (No7), encoded by ELOVL2.
- 0.0016244 prot_Q5HYJ1 + pmet_HMR_2194 -> NADP+ + stearoyl-CoA in the cytosol. (No2), encoded by TECRL.
- 6.6138e-11 prot_Q9BW72 + pmet_HMR_2193 -> (2E)-octadecenoyl-CoA + H2O in the cytosol. (No2), encoded by HIGD2A.
- 6.6138e-11 prot_B0YJ81 + pmet_HMR_2193 -> (2E)-octadecenoyl-CoA + H2O in the cytosol. (No3), encoded by HACD1.
- 6.6138e-11 prot_Q5VWC8 + pmet_HMR_2193 -> (2E)-octadecenoyl-CoA + H2O in the cytosol. (No4), encoded by HACD4.
- 6.6138e-11 prot_Q6Y1H2 + pmet_HMR_2193 -> (2E)-octadecenoyl-CoA + H2O in the cytosol. (No5), encoded by HACD2.
- 0.00010288 prot_Q9BW60 + pmet_HMR_2190 -> 3-oxooctadecanoyl-CoA + CO2 + CoA in the cytosol. (No2), encoded by ELOVL1.
- 0.00010288 prot_Q9GZR5 + pmet_HMR_2190 -> 3-oxooctadecanoyl-CoA + CO2 + CoA in the cytosol. (No3), encoded by ELOVL4.
- 0.00010288 prot_Q9HB03 + pmet_HMR_2190 -> 3-oxooctadecanoyl-CoA + CO2 + CoA in the cytosol. (No4), encoded by ELOVL3.
- 0.00010288 prot_A1L3X0 + pmet_HMR_2190 -> 3-oxooctadecanoyl-CoA + CO2 + CoA in the cytosol. (No5), encoded by ELOVL7.
- 0.00010288 prot_Q9H5J4 + pmet_HMR_2190 -> 3-oxooctadecanoyl-CoA + CO2 + CoA in the cytosol. (No6), encoded by ELOVL6.
- 0.00010288 prot_Q9NXB9 + pmet_HMR_2190 -> 3-oxooctadecanoyl-CoA + CO2 + CoA in the cytosol. (No7), encoded by ELOVL2.

Subsystem: Fatty acid elongation (even-chain)